choline biosynthesis III

Organism: Arabidopsis halleri
Source: AhalleriCyc enzyme list, placed on PMN pathways by enzyme name (computationally predicted pathway/genome database)

Identifier: PWY-3561
Pathway class: Choline Biosynthesis
Part of: superpathway of choline biosynthesis
Evidence in the reference record: computational

Summary (from the reference record of this pathway):
General information: Choline is a fundamental metabolite in plants because of its contribution to the synthesis of the membrane phospholipid phosphatidylcholine, which accounts for 40 to 60% of lipids in non-plastid plant membranes [PMID 12215503]. Choline is also a precursor for the formation of glycine betaine (glycine betaine biosynthesis III (plants)) in certain plants such as spinach, where this osmoprotectant is accumulated and confers also tolerance to salinity, drought, and other environmental stresses. In addition choline has been recognized as an essential nutrient for humans [PMID 11481443]. The choline biosynthetic pathway enables plants to decouple choline synthesis from lipid metabolism (Kennedy pathway - diacylglycerol and triacylglycerol biosynthesis) and provides them with the metabolic flexibility to adapt to environmental conditions where large and variable amounts of choline are beneficial for survival [PMID 11461929]. Pathway information: The first step in choline biosynthesis is the direct decarboxylation of serine to ethanolamine [PMID 11461929], which is catalyzed by a serine decarboxylase unique to plants [PMID 14634155]. Ethanolamine is widely recognized as the entrance compound to choline biosynthesis. The pathway variant displayed (nucleotide pathway) represents the biosynthetic route as found in diverse plant families. The synthesis of choline from ethanolamine may take place at three parallel pathways, where three consecutive N-methylation steps are carried out either on free-bases, phospho-bases [PMID 10799484], phosphatidyl-bases [PMID 11481443] or a mixture of the latter. The synthesis of intermediates on both the phospho-base and phosphatidyl-base level includes the nucleotide pathway via CDP-phosphoaminoalcohol and the methylation pathway. However, it has been pointed out that the synthesis of phosphatidylethanolamine and phosphatidylcholine is characterized by a high degree of interaction and furcation on the various levels of arising intermediates. Consequently, it has been assumed that the reactions embedded in the nucleotide and methylation pathways may be two characteristics of one overall phosphoaminoalcohol pathway for the formation of phosphatidylcholine in plants. The release of choline from the different pathway levels is also species-specific. Phosphocholine can either be directly dephosphorylated to release choline as observed in spinach [PMID 12232019] or incorporated into phosphatidylcholine with the subsequent release of choline, as in tobacco [PMID 10806254]. The latter reaction has been shown to be specifically catalyzed by phospholipase D (phospholipases) in castor bean [PMID 8051126]. Although a well-defined physiological role of phospholipase D (PLD) still await further research, progress has been made to assign some members of the heterogeneous family of PLD's to distinct cellular functions. The remaining enzymes involved in this pathway, phosphoaminoalcohol cytidylyltransferase and CDP-aminoalcohol phosphotransferase, cover a broader spectrum of substrates. This may be beneficial to process the heterogeneous mixture of possible substrates but it also indicates that the pathway flux is probably controlled more upstream.

Steps:
1. H+ + phosphocholine + CTP => CDP-choline + diphosphate (EC 2.7.7.15; 2.7.7.15-RXN)
   enzyme: CTP:phosphocholine cytidylyltransferase, encoded by Ah4G17750, Ah4G17790, Ah7G29280
2. a 1,2-diacyl-sn-glycerol + CDP-choline => a phosphatidylcholine + CMP + H+ (EC 2.7.8.2; RXN-5781)
   enzyme: diacylglycerol cholinephosphotransferase, encoded by Ah1G15510, Ah5G03550
3. a phosphatidylcholine + H2O => a phosphatidate + choline + H+ (EC 3.1.4.4; PHOSCHOL-RXN)
   enzyme: phosphatidylcholine cholineesterase, encoded by Ah6G27510, Ah6G27190, Ah3G20080, Ah6G37550, Ah6G37560, Ah6G44420, Ah7G02700, Ah7G23860, Ah3G02230, Ah4G30550, Ah1G51440, Ah3G18790, Ah1G53800

Genes (18): Ah4G17750, Ah4G17790, Ah7G29280, Ah1G15510, Ah5G03550, Ah6G27510, Ah6G27190, Ah3G20080, Ah6G37550, Ah6G37560, Ah6G44420, Ah7G02700, Ah7G23860, Ah3G02230, Ah4G30550, Ah1G51440, Ah3G18790, Ah1G53800
